Pantothenate and CoA biosynthesis - Gimesia fumaroli
KEGG pathway gfm00770
Organism: Gimesia fumaroli (Prokaryotes > Bacteria > Planctomycetota > Gimesia)
Genes are placed on KEGG's reference pathway by orthology. The organism may not use every step.
Class: Metabolism > Metabolism of cofactors and vitamins

[Coenzyme A biosynthesis, pantothenate => CoA (module M00120, complete in this genome)]
1) Pantothenate => D-4'-Phosphopantothenate. ATP + Pantothenate <=> ADP + D-4'-Phosphopantothenate (R03018, EC 2.7.1.33). Catalysed by type III pantothenate kinase: coaX (Enr17x_06040).
2) D-4'-Phosphopantothenate => (R)-4'-Phosphopantothenoyl-L-cysteine. CTP + D-4'-Phosphopantothenate + L-Cysteine <=> CMP + Diphosphate + (R)-4'-Phosphopantothenoyl-L-cysteine (R04231, EC 6.3.2.5). Catalysed by phosphopantothenoylcysteine decarboxylase / phosphopantothenate---cysteine ligase: coaBC_1 (Enr17x_21960).
3) (R)-4'-Phosphopantothenoyl-L-cysteine => Pantetheine 4'-phosphate. (R)-4'-Phosphopantothenoyl-L-cysteine <=> Pantetheine 4'-phosphate + CO2 (R03269, EC 4.1.1.36). Catalysed by phosphopantothenoylcysteine decarboxylase / phosphopantothenate---cysteine ligase: coaBC_1.
4) Pantetheine 4'-phosphate <=> Dephospho-CoA. ATP + Pantetheine 4'-phosphate <=> Diphosphate + Dephospho-CoA (R03035, EC 2.7.7.3). Catalysed by pantetheine-phosphate adenylyltransferase: coaD (Enr17x_09320).
5) Dephospho-CoA => CoA. ATP + Dephospho-CoA <=> ADP + CoA (R00130, EC 2.7.1.24). Catalysed by dephospho-CoA kinase: coaE (Enr17x_40780).

[Pantothenate biosynthesis, valine/L-aspartate => pantothenate (module M00119, partly present)]
1) L-Valine <=> 3-Methyl-2-oxobutanoic acid. L-Valine + 2-Oxoglutarate <=> 3-Methyl-2-oxobutanoic acid + L-Glutamate (R01214, EC 2.6.1.42). Catalysed by branched-chain amino acid aminotransferase: dat (Enr17x_31090), ilvE_2 (Enr17x_41760), ilvE_1 (Enr17x_02560).
2) 3-Methyl-2-oxobutanoic acid => 2-Dehydropantoate. 5,10-Methylenetetrahydrofolate + 3-Methyl-2-oxobutanoic acid + H2O <=> Tetrahydrofolate + 2-Dehydropantoate (R01226, EC 2.1.2.11). Catalysed by 3-methyl-2-oxobutanoate hydroxymethyltransferase: panB (Enr17x_25290).
3) 2-Dehydropantoate <=> (R)-Pantoate. Reaction R02472. No gene is listed for this step.
4) New starting compound: L-Aspartate => beta-Alanine. L-Aspartate <=> beta-Alanine + CO2 (R00489, EC 4.1.1.11). Catalysed by aspartate 1-decarboxylase: panD (Enr17x_22150).
5) (R)-Pantoate + beta-Alanine => Pantothenate. ATP + (R)-Pantoate + beta-Alanine <=> AMP + Diphosphate + Pantothenate (R02473, EC 6.3.2.1). Catalysed by pantoate--beta-alanine ligase: panC (Enr17x_11640).

[Further reactions]
* 3-Aminopropanal => beta-Alanine. 3-Aminopropanal + NAD+ + H2O <=> beta-Alanine + NADH + H+ (R00904, EC 1.2.1.3). Catalysed by aldehyde dehydrogenase (NAD+): puuC_1 (Enr17x_32100), feaB (Enr17x_40310).
* Pantetheine 4'-phosphate <=> Dephospho-CoA. Dephospho-CoA + H2O <=> Pantetheine 4'-phosphate + AMP (R03036, EC 3.6.1.9). Catalysed by nucleoside triphosphate diphosphatase: mazG (Enr17x_52960).
* CoA + Apo-[acyl-carrier protein] => Acyl-carrier protein + Adenosine 3',5'-bisphosphate. CoA + Apo-[acyl-carrier protein] <=> Adenosine 3',5'-bisphosphate + Acyl-carrier protein (R01625, EC 2.7.8.7). Catalysed by holo-[acyl-carrier protein] synthase: acpS (Enr17x_51240).
* Pyruvate => (S)-2-Acetolactate. (S)-2-Acetolactate + CO2 <=> 2 Pyruvate (R00226, EC 2.2.1.6). Catalysed by acetolactate synthase I/II/III large subunit: ilvG (Enr17x_57350); acetolactate synthase I/III small subunit: ilvH (Enr17x_31630).
* (S)-2-Acetolactate => (R)-2,3-Dihydroxy-3-methylbutanoate. (R)-2,3-Dihydroxy-3-methylbutanoate + NADP+ <=> (S)-2-Acetolactate + NADPH + H+ (R04439, EC 1.1.1.86). Catalysed by ketol-acid reductoisomerase: ilvC (Enr17x_31640).
* (R)-2,3-Dihydroxy-3-methylbutanoate => 3-Methyl-2-oxobutanoic acid. (R)-2,3-Dihydroxy-3-methylbutanoate <=> 3-Methyl-2-oxobutanoic acid + H2O (R04441, EC 4.2.1.9). Catalysed by dihydroxy-acid dehydratase: ilvD_1 (Enr17x_35730), ilvD_2 (Enr17x_54900).
* Pantetheine => Pantetheine 4'-phosphate. ATP + Pantetheine <=> ADP + Pantetheine 4'-phosphate (R02971, EC 2.7.1.33). Catalysed by type III pantothenate kinase: coaX.
* N-((R)-Pantothenoyl)-L-cysteine => (R)-4'-Phosphopantothenoyl-L-cysteine. ATP + N-((R)-Pantothenoyl)-L-cysteine <=> ADP + (R)-4'-Phosphopantothenoyl-L-cysteine (R04391, EC 2.7.1.33). Catalysed by type III pantothenate kinase: coaX.

[Modules complete in this genome]
* Valine/isoleucine biosynthesis, pyruvate => valine / 2-oxobutanoate => isoleucine (M00019)
* Coenzyme A biosynthesis, pantothenate => CoA (M00120)
